Glycerophospholipid metabolism in Buchananella hordeovulneris

Class: Membrane lipid metabolism. Proteins placed by automatic annotation (unreviewed entries).

Member: glycerol-3-phosphate dehydrogenase [NAD(P)(+)] (EC 1.1.1.94); glycerol-3-phosphate dehydrogenase (NAD(+)) (EC 1.1.1.8). Genes: gpsA (BSZ40_03835, A0A1Q5PX27)
  sn-glycerol 3-phosphate + NAD(+) = dihydroxyacetone phosphate + NADH + H(+) [RHEA:11092]
  sn-glycerol 3-phosphate + NADP(+) = dihydroxyacetone phosphate + NADPH + H(+) [RHEA:11096]
